Organism: Homo sapiens

Predicted complexes listed under this subunit:
[this subunit], FGF12, FAM193A, SCN5A, FGF11, GPATCH2 [hu.MAP3]

Subunit: PIAS2